Chorismate biosynthesis in Eggerthella guodeyinii

Class: Metabolic intermediate biosynthesis. Proteins placed by automatic annotation (unreviewed entries).

Sub-pathway: chorismate from D-erythrose 4-phosphate and phosphoenolpyruvate
Step 2 of 7: 3-dehydroquinate synthase (EC 4.2.3.4). Genes: aroB (GJG86_06650, A0A6N7RLL9)
  7-phospho-2-dehydro-3-deoxy-D-arabino-heptonate = 3-dehydroquinate + phosphate [RHEA:21968]
Step 5 of 7: shikimate kinase (EC 2.7.1.71). Genes: aroK (GJG86_04845, A0A6N7RKQ5), aroK (GJG86_06645, A0A6N7RN57)
  shikimate + ATP = 3-phosphoshikimate + ADP + H(+) [RHEA:13121]
Step 6 of 7: 3-phosphoshikimate 1-carboxyvinyltransferase (EC 2.5.1.19). Genes: aroA (GJG86_12050, A0A6N7RR05)
  3-phosphoshikimate + phosphoenolpyruvate = 5-O-(1-carboxyvinyl)-3-phosphoshikimate + phosphate [RHEA:21256]
Step 7 of 7: chorismate synthase (EC 4.2.3.5). Genes: aroC (GJG86_06640, A0A6N7RMG9)
  5-O-(1-carboxyvinyl)-3-phosphoshikimate = chorismate + phosphate [RHEA:21020]
